One subsystem of Gut microbiome atlas model msp_0769, a genome-scale metabolic model of Agathobaculum butyriciproducens (metagenomic species pangenome msp_0769): 13 reactions.
The model file names no subsystems; reactions are grouped by the subsystem or pathway that their identifiers have in BiGG, VMH, KEGG or MetaCyc, so a group may be only a fragment of its pathway.

1. ATP:pyruvate,orthophosphate phosphotransferase, EC 2.7.9.1
   PPi + AMP + Phosphoenolpyruvate → ATP + Phosphate + Pyruvate + H+  (cytosol)

2. Acetyl-CoA:formate C-acetyltransferase, EC 2.3.1.54
   CoA + Pyruvate → Acetyl-CoA + Formate  (cytosol)

3. Acetyl-CoA:propanoate CoA-transferase, EC 2.8.3.1
   Acetyl-CoA + Propionate ⇌ Acetate + Propionyl-CoA  (cytosol)

4. (S)-Malate:NADP+ oxidoreductase(oxaloacetate-decarboxylating), EC 1.1.1.38, 1.1.1.39, 1.1.1.40, 4.1.1.3
   NAD + L-Malate ⇌ NADH + CO2 + Pyruvate  (cytosol)

5. (S)-Malate:NADP+ oxidoreductase(oxaloacetate-decarboxylating), EC 1.1.1.38, 1.1.1.39, 1.1.1.40, 4.1.1.3
   NADP + L-Malate ⇌ NADPH + CO2 + Pyruvate  (cytosol)

6. (R)-Lactate:NAD+ oxidoreductase, EC 1.1.1.28
   NADH + Pyruvate + H+ → NAD + D-Lactate  (cytosol)

7. (R)-Lactate:ferricytochrome-c 2-oxidoreductase, EC 1.1.2.4, 1.1.2.5
   2 Cytochrome c3+ + D-Lactate → Pyruvate + 2 H+ + 2 Cytochrome c2+  (cytosol)

8. Orthophosphate:oxaloacetate carboxyl-lyase (phosphorylating), EC 4.1.1.31
   H2O + CO2 + Phosphoenolpyruvate → Phosphate + Oxaloacetate + 2 H+  (cytosol)

9. Oxaloacetate carboxy-lyase, EC 4.1.1.3
   Oxaloacetate + H+ → CO2 + Pyruvate  (cytosol)

10. S-(2-Hydroxyacyl)glutathione hydrolase, EC 3.1.2.6
   H2O + (R)-S-Lactoylglutathione → GSH + H+ + D-Lactate  (cytosol)

11. NTP:pyruvate O2-phosphotransferase, EC 2.7.1.40
   Phosphoenolpyruvate + NDP → Pyruvate + NTP  (cytosol)

12. (R)-S-Lactoylglutathione methylglyoxal-lyase (isomerizing), EC 4.4.1.5
   (R)-S-Lactoylglutathione → GSH + 2-Oxopropanal  (cytosol)

13. (R)-Lactaldehyde:NAD+ oxidoreductase, EC 1.1.1.78, 1.1.1.79, 1.1.1.21
   NADH + H+ + 2-Oxopropanal → NAD + D-Lactaldehyde  (cytosol)

Subsystem: Pyruvate metabolism